L-tryptophan biosynthesis in Leucocoprinus leucothites

Class: Amino-acid biosynthesis. Proteins placed by automatic annotation (unreviewed entries).

Sub-pathway: L-tryptophan from chorismate
Step 4 of 5: indole-3-glycerol-phosphate synthase (EC 4.1.1.48); phosphoribosylanthranilate isomerase (EC 5.3.1.24); anthranilate synthase (EC 4.1.3.27). Genes: D9756_007519 (A0A8H5D1B9)
  1-(2-carboxyphenylamino)-1-deoxy-D-ribulose 5-phosphate + H(+) = (1S,2R)-1-C-(indol-3-yl)glycerol 3-phosphate + CO2 + H2O [RHEA:23476]
  N-(5-phospho-beta-D-ribosyl)anthranilate = 1-(2-carboxyphenylamino)-1-deoxy-D-ribulose 5-phosphate [RHEA:21540]
  chorismate + L-glutamine = anthranilate + pyruvate + L-glutamate + H(+) [RHEA:21732]
Step 4 of 5: indole-3-glycerol-phosphate synthase (EC 4.1.1.48); anthranilate synthase (EC 4.1.3.27). Genes: D9756_007175 (A0A8H5D5G0)
  1-(2-carboxyphenylamino)-1-deoxy-D-ribulose 5-phosphate + H(+) = (1S,2R)-1-C-(indol-3-yl)glycerol 3-phosphate + CO2 + H2O [RHEA:23476]
  chorismate + L-glutamine = anthranilate + pyruvate + L-glutamate + H(+) [RHEA:21732]
Step 5 of 5: tryptophan synthase (EC 4.2.1.20). Genes: D9756_001361 (A0A8H5G548)
  (1S,2R)-1-C-(indol-3-yl)glycerol 3-phosphate + L-serine = D-glyceraldehyde 3-phosphate + L-tryptophan + H2O [RHEA:10532]

Not placed at a step:
Other members. Genes: D9756_001891 (A0A8H5G4U4)
